Inositol phosphate metabolism - Nocardiopsis akebiae
KEGG pathway nake00562
Organism: Nocardiopsis akebiae (Prokaryotes > Bacteria > Actinomycetota > Nocardiopsis)
Derived from the reference map by orthology, which does not show that the pathway is active here.
Class: Metabolism > Carbohydrate metabolism

[Reactions]
- 1D-myo-Inositol 3-phosphate => myo-Inositol. 1D-myo-Inositol 3-phosphate + H2O <=> myo-Inositol + Orthophosphate (R01187, EC 3.1.3.25). Catalysed by myo-inositol-1(or 4)-monophosphatase: KGD83_11165.
- Inositol 1-phosphate => myo-Inositol. Inositol 1-phosphate + H2O <=> myo-Inositol + Orthophosphate (R01185, EC 3.1.3.25). Catalysed by myo-inositol-1(or 4)-monophosphatase: KGD83_11165.
- 3-Oxopropanoate => Acetyl-CoA. 3-Oxopropanoate + CoA + NAD+ <=> Acetyl-CoA + CO2 + NADH + H+ (R00705, EC 1.2.1.18, 1.2.1.27). Catalysed by malonate-semialdehyde dehydrogenase (acetylating) / methylmalonate-semialdehyde dehydrogenase: KGD83_06860.
- 3-Oxopropanoate => Acetyl-CoA. 3-Oxopropanoate + CoA + NADP+ <=> Acetyl-CoA + CO2 + NADPH + H+ (R00706, EC 1.2.1.18). Catalysed by malonate-semialdehyde dehydrogenase (acetylating) / methylmalonate-semialdehyde dehydrogenase: KGD83_06860.
- Glycerone phosphate => D-Glyceraldehyde 3-phosphate. D-Glyceraldehyde 3-phosphate <=> Glycerone phosphate (R01015, EC 5.3.1.1). Catalysed by triosephosphate isomerase (TIM): tpiA (KGD83_10550).
- myo-Inositol 4-phosphate => myo-Inositol. myo-Inositol 4-phosphate + H2O <=> myo-Inositol + Orthophosphate (R01186, EC 3.1.3.25). Catalysed by myo-inositol-1(or 4)-monophosphatase: KGD83_11165.
- D-Glucose 6-phosphate <=> 1D-myo-Inositol 3-phosphate (R07324, EC 5.5.1.4). Catalysed by myo-inositol-1-phosphate synthase: KGD83_00900, KGD83_13970.
